Carbamoyl phosphate degradation in Streptococcus parasanguinis ATCC 15912

Class: Metabolic intermediate metabolism. Proteins placed by automatic annotation (unreviewed entries).

Sub-pathway: CO(2) and NH(3) from carbamoyl phosphate
Step 1 of 1: carbamate kinase (EC 2.7.2.2). Genes: arcC (HMPREF0833_10183, F8DIR5)
  hydrogencarbonate + NH4(+) + ATP = carbamoyl phosphate + ADP + H2O + H(+) [RHEA:10152]
